# Arginine and proline metabolism - Thalassobellus suaedae
KEGG pathway tsx00330
Organism: Thalassobellus suaedae (Prokaryotes > Bacteria > Bacteroidota > Thalassobellus)
Projected from a reference pathway through KEGG orthologs, so not all of it need apply to this organism.
Only part of this genome's gene assignments is listed here.
Class: Metabolism > Amino acid metabolism

## Proline metabolism (module M00972, complete in this genome)
1) L-Ornithine <=> L-Glutamate 5-semialdehyde. L-Ornithine + 2-Oxoglutarate <=> L-Glutamate 5-semialdehyde + L-Glutamate (R00667, EC 2.6.1.13). Catalysed by ornithine--oxo-acid transaminase: rocD (RHP49_14200).
2) L-Glutamate 5-semialdehyde <=> (S)-1-Pyrroline-5-carboxylate. L-Glutamate 5-semialdehyde <=> (S)-1-Pyrroline-5-carboxylate + H2O (R03314). Non-enzymatic.
3) (S)-1-Pyrroline-5-carboxylate <=> L-Proline. L-Proline + NAD+ <=> (S)-1-Pyrroline-5-carboxylate + NADH + H+ (R01248, EC 1.5.1.2). Catalysed by pyrroline-5-carboxylate reductase: proC (RHP49_04960), proC (RHP49_13110). Alternatively: L-Proline + NADP+ <=> (S)-1-Pyrroline-5-carboxylate + NADPH + H+ (R01251, EC 1.5.1.2). Catalysed by pyrroline-5-carboxylate reductase: proC.
4) L-Proline => (S)-1-Pyrroline-5-carboxylate. L-Proline + Quinone <=> (S)-1-Pyrroline-5-carboxylate + Hydroquinone (R01253, EC 1.5.5.2). Catalysed by proline dehydrogenase: RHP49_15300.

## Proline biosynthesis, glutamate => proline (module M00015, complete in this genome)
1) L-Glutamate => L-Glutamyl 5-phosphate. ATP + L-Glutamate <=> ADP + L-Glutamyl 5-phosphate (R00239, EC 2.7.2.11). Catalysed by glutamate 5-kinase: proB (RHP49_04945), proB (RHP49_13115).
2) L-Glutamyl 5-phosphate => L-Glutamate 5-semialdehyde. L-Glutamate 5-semialdehyde + Orthophosphate + NADP+ <=> L-Glutamyl 5-phosphate + NADPH + H+ (R03313, EC 1.2.1.41). Catalysed by glutamate-5-semialdehyde dehydrogenase: RHP49_04950.
3) L-Glutamate 5-semialdehyde <=> (S)-1-Pyrroline-5-carboxylate. L-Glutamate 5-semialdehyde <=> (S)-1-Pyrroline-5-carboxylate + H2O (R03314). Non-enzymatic.
4) (S)-1-Pyrroline-5-carboxylate <=> L-Proline. Reaction R01251 (proC), as in step 3 of module M00972.

## Further reactions
* L-Arginine => Agmatine. L-Arginine <=> Agmatine + CO2 (R00566, EC 4.1.1.19). Catalysed by arginine decarboxylase: RHP49_04390.
* L-Glutamate 5-semialdehyde => L-Glutamate. L-Glutamate 5-semialdehyde + NADP+ + H2O <=> L-Glutamate + NADPH + H+ (R13148, EC 1.2.1.88). Catalysed by 1-pyrroline-5-carboxylate dehydrogenase: pruA (RHP49_10675).
* Putrescine => N-Acetylputrescine. Acetyl-CoA + Putrescine <=> CoA + N-Acetylputrescine (R01154, EC 2.3.1.57). Catalysed by diamine N-acetyltransferase: RHP49_12310.
* L-Glutamate 5-semialdehyde => L-Glutamate. L-Glutamate 5-semialdehyde + NAD+ + H2O <=> L-Glutamate + NADH + H+ (R00245, EC 1.2.1.88). Catalysed by 1-pyrroline-5-carboxylate dehydrogenase: pruA.
* (S)-1-Pyrroline-5-carboxylate => L-Glutamate. (S)-1-Pyrroline-5-carboxylate + NAD+ + 2 H2O <=> L-Glutamate + NADH + H+ (R00707, EC 1.2.1.88). Catalysed by 1-pyrroline-5-carboxylate dehydrogenase: pruA.
* L-1-Pyrroline-3-hydroxy-5-carboxylate => Hydroxyproline. Hydroxyproline + NAD+ <=> L-1-Pyrroline-3-hydroxy-5-carboxylate + NADH + H+ (R03291, EC 1.5.1.2). Catalysed by pyrroline-5-carboxylate reductase: proC.
* L-1-Pyrroline-3-hydroxy-5-carboxylate => Hydroxyproline. Hydroxyproline + NADP+ <=> L-1-Pyrroline-3-hydroxy-5-carboxylate + NADPH + H+ (R03293, EC 1.5.1.2). Catalysed by pyrroline-5-carboxylate reductase: proC.
* L-4-Hydroxyglutamate semialdehyde => L-erythro-4-Hydroxyglutamate. L-erythro-4-Hydroxyglutamate + NADH + H+ <=> L-4-Hydroxyglutamate semialdehyde + NAD+ + H2O (R05051, EC 1.2.1.88). Catalysed by 1-pyrroline-5-carboxylate dehydrogenase: pruA.
* L-erythro-4-Hydroxyglutamate => (4R)-4-Hydroxy-2-oxoglutarate. L-erythro-4-Hydroxyglutamate + 2-Oxoglutarate <=> (4R)-4-Hydroxy-2-oxoglutarate + L-Glutamate (R05052, EC 2.6.1.1). Catalysed by aspartate aminotransferase: RHP49_03235, RHP49_10645.
* L-1-Pyrroline-3-hydroxy-5-carboxylate => L-erythro-4-Hydroxyglutamate. L-1-Pyrroline-3-hydroxy-5-carboxylate + NAD+ + 2 H2O <=> L-erythro-4-Hydroxyglutamate + NADH + H+ (R04444, EC 1.2.1.88). Catalysed by 1-pyrroline-5-carboxylate dehydrogenase: pruA.
* L-1-Pyrroline-3-hydroxy-5-carboxylate => L-erythro-4-Hydroxyglutamate. L-1-Pyrroline-3-hydroxy-5-carboxylate + NADP+ + 2 H2O <=> L-erythro-4-Hydroxyglutamate + NADPH + H+ (R04445, EC 1.2.1.88). Catalysed by 1-pyrroline-5-carboxylate dehydrogenase: pruA.

## Modules complete in this genome
* Proline biosynthesis, glutamate => proline (M00015)
* Proline degradation, proline => glutamate (M00970)
* Proline metabolism (M00972)
